Nutrient uptake > nitrogen assimilation > glutamate deamination > glutamate dehydrogenase
Aegilops tauschii, MapMan bin assignment (PLAZA 5.0)

Identifier: 25.1.5.1
Parent bin: Nutrient uptake > nitrogen assimilation > glutamate deamination

Genes assigned to this bin (22):
AET7Gv20228500, AET2Gv20872900, AET6Gv20066400, AET0Gv20081800, AET5Gv20254100, AET6Gv20144700, AET6Gv20895700, AET6Gv20914200, AET6Gv20066300, AET5Gv20996600, AET7Gv20443200, AET5Gv21003800, AET3Gv20498100, AET5Gv20077700, AET7Gv21016900, AET6Gv20109600, AET2Gv20131900, AET6Gv20885000, AET1Gv20769200, AET1Gv20196700, AET3Gv20943100, AET1Gv20955800
